Organism: Pseudomonas panipatensis. Proteins placed by automatic annotation (unreviewed entries).

Sub-pathway: 3-deoxy-D-manno-octulosonate from D-ribulose 5-phosphate
Step 2 of 3: 3-deoxy-8-phosphooctulonate synthase (EC 2.5.1.55). Genes: kdsA (SAMN05216272_104482, A0A1G8GU77)
  D-arabinose 5-phosphate + phosphoenolpyruvate + H2O = 3-deoxy-alpha-D-manno-2-octulosonate-8-phosphate + phosphate [RHEA:14053]

Pathway: 3-deoxy-D-manno-octulosonate biosynthesis (carbohydrate biosynthesis) in Pseudomonas panipatensis.
